L-proline degradation into L-glutamate in Rhodanobacter denitrificans

Class: Amino-acid degradation. Proteins placed by automatic annotation (unreviewed entries).

Sub-pathway: L-glutamate from L-proline
Step 2 of 2: L-glutamate gamma-semialdehyde dehydrogenase (EC 1.2.1.88); proline dehydrogenase (EC 1.5.5.2). Genes: R2APBS1_0273 (M4NAF6), DEO45_12410 (A0A368KBU5)
  L-glutamate 5-semialdehyde + NAD(+) + H2O = L-glutamate + NADH + 2 H(+) [RHEA:30235]
  L-proline + a quinone = (S)-1-pyrroline-5-carboxylate + a quinol + H(+) [RHEA:23784]
